Organism: Providencia burhodogranariea DSM 19968. Proteins placed by automatic annotation (unreviewed entries).

Member: N-acetylmuramic acid 6-phosphate etherase (EC 4.2.1.126). Genes: murQ (OOA_14395, K8W9N5), murQ (OOA_09943, K8WP38)
  N-acetyl-D-muramate 6-phosphate + H2O = N-acetyl-D-glucosamine 6-phosphate + (R)-lactate [RHEA:26410]

Pathway: N-acetylmuramate degradation (amino-sugar metabolism) in Providencia burhodogranariea DSM 19968.
